MapMan bin: Protein translocation > mitochondrion > inner mitochondrion membrane TIM22 insertion system
Species: Chenopodium quinoa
Database: MapMan bin assignment (PLAZA 5.0)
Identifier: 23.2.4
Parent bin: Protein translocation > mitochondrion
Child terms with annotated genes: Protein translocation > mitochondrion > inner mitochondrion membrane TIM22 insertion system > component Tim22 (2); Protein translocation > mitochondrion > inner mitochondrion membrane TIM22 insertion system > component Tim8 (2); Protein translocation > mitochondrion > inner mitochondrion membrane TIM22 insertion system > component Tim9 (2); Protein translocation > mitochondrion > inner mitochondrion membrane TIM22 insertion system > component Tim10 (2); Protein translocation > mitochondrion > inner mitochondrion membrane TIM22 insertion system > component Tim13 (2)

Protein translocation > mitochondrion > inner mitochondrion membrane TIM22 insertion system > component Tim22 (2):
LOC110684180, LOC110688530

Protein translocation > mitochondrion > inner mitochondrion membrane TIM22 insertion system > component Tim8 (2):
- AUR62029544
- AUR62034814

Protein translocation > mitochondrion > inner mitochondrion membrane TIM22 insertion system > component Tim9 (2):
- AUR62025808
- AUR62038108

Protein translocation > mitochondrion > inner mitochondrion membrane TIM22 insertion system > component Tim10 (2):
- AUR62001717
- AUR62020055

Protein translocation > mitochondrion > inner mitochondrion membrane TIM22 insertion system > component Tim13 (2):
- LOC110732334 (mitochondrial import inner membrane translocase subunit Tim13-like)
- LOC110722796 (mitochondrial import inner membrane translocase subunit Tim13-like)
